Glycerophospholipid metabolism in Candidatus Blochmanniella vafra str. BVAF
Subsystem of KBase model GCF_000185985.2, a genome-scale metabolic model of Candidatus Blochmanniella vafra str. BVAF. It holds 45 reactions and 8 genes.
The model file names no subsystems; reactions are grouped by the subsystem or pathway that their identifiers have in BiGG, VMH, KEGG or MetaCyc, so a group may be only a fragment of its pathway.

1. sn-Glycerol-3-phosphate:NADP+ 2-oxidoreductase (rxn00612_c0), EC 1.1.1.94
   NADP + Glycerol-3-phosphate ⇌ NADPH + H+ + Glycerone-phosphate  (cytosol)
   Genes: BVAF_RS03010

2. sn-Glycerol-3-phosphate:NAD+ 2-oxidoreductase (rxn00611_c0), EC 1.1.1.8, 1.1.1.94
   NAD + Glycerol-3-phosphate ⇌ NADH + H+ + Glycerone-phosphate  (cytosol)
   Genes: BVAF_RS03010

3. glycerol-3-phosphate acyltransferase (C18:0) (rxn08551_c0), EC 2.3.1.15
   H+ + Glycerol-3-phosphate + Octadecanoyl-ACP → ACP + 1-octadecanoyl-sn-glycerol 3-phosphate  (cytosol)
   Genes: BVAF_RS02040 and BVAF_RS00290

4. 1-octadecanoyl-sn-glycerol 3-phosphate O-acyltransferase (n-C18:0) (rxn08088_c0), EC 2.3.1.51
   2 H+ + Octadecanoyl-ACP + 1-octadecanoyl-sn-glycerol 3-phosphate → ACP + 1,2-dioctadecanoyl-sn-glycerol 3-phosphate  (cytosol)
   Genes: BVAF_RS00320

5. CDP-diacylglycerol synthetase (n-C18:0) (rxn08311_c0), EC 2.7.7.41
   CTP + 1,2-dioctadecanoyl-sn-glycerol 3-phosphate ⇌ PPi + H+ + CDP-1,2-dioctadecanoylglycerol  (cytosol)
   Genes: BVAF_RS01380

6. Phosphatidylserine syntase (n-C18:0) (rxn09210_c0), EC 2.7.8.8
   L-Serine + CDP-1,2-dioctadecanoylglycerol → CMP + 2 H+ + phosphatidylserine dioctadecanoyl  (cytosol)
   Genes: BVAF_RS02740

7. Phosphatidylserine decarboxylase (n-C18:0) (rxn09202_c0), EC 4.1.1.65
   2 H+ + phosphatidylserine dioctadecanoyl → CO2 + phosphatidylethanolamine dioctadecanoyl  (cytosol)

8. Phosphatidylglycerol synthase (n-C18:0) (rxn09113_c0), EC 2.7.8.5
   Glycerol-3-phosphate + CDP-1,2-dioctadecanoylglycerol ⇌ CMP + Phosphatidylglycerophosphate dioctadecanoyl  (cytosol)
   Genes: BVAF_RS02065

9. phosphatidylglycerol phosphate phosphatase (n-C18:0) (rxn09106_c0), EC 3.1.3.27
   H2O + Phosphatidylglycerophosphate dioctadecanoyl → Phosphate + H+ + Phosphatidylglycerol dioctadecanoyl  (cytosol)
   Genes: BVAF_RS01165

10. glycerol-3-phosphate acyltransferase (C12:0) (rxn08546_c0), EC 2.3.1.15
   Glycerol-3-phosphate + Dodecanoyl-ACP → ACP + 1-dodecanoyl-sn-glycerol 3-phosphate  (cytosol)
   Genes: BVAF_RS02040 and BVAF_RS00290

11. 1-tetradecanoyl-sn-glycerol 3-phosphate O-acyltransferase (n-C12:0) (rxn08083_c0), EC 2.3.1.51
   H+ + Dodecanoyl-ACP + 1-dodecanoyl-sn-glycerol 3-phosphate → ACP + 1,2-didodecanoyl-sn-glycerol 3-phosphate  (cytosol)
   Genes: BVAF_RS00320

12. CDP-diacylglycerol synthetase (n-C12:0) (rxn08306_c0), EC 2.7.7.41
   CTP + 1,2-didodecanoyl-sn-glycerol 3-phosphate ⇌ PPi + H+ + CDP-1,2-didodecanoylglycerol  (cytosol)
   Genes: BVAF_RS01380

13. Phosphatidylserine syntase (n-C12:0) (rxn09205_c0), EC 2.7.8.8
   L-Serine + CDP-1,2-didodecanoylglycerol → CMP + 2 H+ + phosphatidylserine didodecanoyl  (cytosol)
   Genes: BVAF_RS02740

14. Phosphatidylglycerol synthase (n-C12:0) (rxn09108_c0), EC 2.7.8.5
   Glycerol-3-phosphate + CDP-1,2-didodecanoylglycerol ⇌ CMP + Phosphatidylglycerophosphate didodecanoyl  (cytosol)
   Genes: BVAF_RS02065

15. phosphatidylglycerol phosphate phosphatase (n-C14:0) (rxn09101_c0), EC 3.1.3.27
   H2O + Phosphatidylglycerophosphate didodecanoyl → Phosphate + H+ + Phosphatidylglycerol didodecanoyl  (cytosol)
   Genes: BVAF_RS01165

16. glycerol-3-phosphate acyltransferase (C14:0) (rxn08547_c0), EC 2.3.1.15
   Glycerol-3-phosphate + Myristoyl-ACP → ACP + 1-tetradecanoyl-sn-glycerol 3-phosphate  (cytosol)
   Genes: BVAF_RS02040 and BVAF_RS00290

17. 1-tetradecanoyl-sn-glycerol 3-phosphate O-acyltransferase (n-C14:0) (rxn08084_c0), EC 2.3.1.51
   H+ + Myristoyl-ACP + 1-tetradecanoyl-sn-glycerol 3-phosphate → ACP + 1,2-ditetradecanoyl-sn-glycerol 3-phosphate  (cytosol)
   Genes: BVAF_RS00320

18. CDP-diacylglycerol synthetase (n-C14:0) (rxn08307_c0), EC 2.7.7.41
   CTP + 1,2-ditetradecanoyl-sn-glycerol 3-phosphate ⇌ PPi + H+ + CDP-1,2-ditetradecanoylglycerol  (cytosol)
   Genes: BVAF_RS01380

19. Phosphatidylserine syntase (n-C14:0) (rxn09206_c0), EC 2.7.8.8
   L-Serine + CDP-1,2-ditetradecanoylglycerol → CMP + 2 H+ + phosphatidylserine ditetradecanoyl  (cytosol)
   Genes: BVAF_RS02740

20. Phosphatidylglycerol synthase (n-C14:0) (rxn09109_c0), EC 2.7.8.5
   Glycerol-3-phosphate + CDP-1,2-ditetradecanoylglycerol ⇌ CMP + Phosphatidylglycerophosphate ditetradecanoyl  (cytosol)
   Genes: BVAF_RS02065

21. phosphatidylglycerol phosphate phosphatase (n-C14:0) (rxn09102_c0), EC 3.1.3.27
   H2O + Phosphatidylglycerophosphate ditetradecanoyl → Phosphate + H+ + Phosphatidylglycerol ditetradecanoyl  (cytosol)
   Genes: BVAF_RS01165

22. glycerol-3-phosphate acyltransferase (C18:1) (rxn08552_c0), EC 2.3.1.15
   2 H+ + Glycerol-3-phosphate + Octadecenoyl-ACP → ACP + 1-octadec-11-enoyl-sn-glycerol 3-phosphate  (cytosol)
   Genes: BVAF_RS02040 and BVAF_RS00290

23. 1-octadec-7-enoyl-sn-glycerol 3-phosphate O-acyltransferase (n-C18:1) (rxn08089_c0), EC 2.3.1.51
   H+ + Octadecenoyl-ACP + 1-octadec-11-enoyl-sn-glycerol 3-phosphate → ACP + 1,2-dioctadec-11-enoyl-sn-glycerol 3-phosphate  (cytosol)
   Genes: BVAF_RS00320

24. CDP-diacylglycerol synthetase (n-C18:1) (rxn08312_c0), EC 2.7.7.41
   CTP + 1,2-dioctadec-11-enoyl-sn-glycerol 3-phosphate ⇌ PPi + H+ + CDP-1,2-dioctadec-11-enoylglycerol  (cytosol)
   Genes: BVAF_RS01380

25. Phosphatidylglycerol synthase (n-C18:1) (rxn09114_c0), EC 2.7.8.5
   Glycerol-3-phosphate + CDP-1,2-dioctadec-11-enoylglycerol ⇌ CMP + Phosphatidylglycerophosphate dioctadec-11-enoyl  (cytosol)
   Genes: BVAF_RS02065

26. phosphatidylglycerol phosphate phosphatase (n-C18:1) (rxn09107_c0), EC 3.1.3.27
   H2O + Phosphatidylglycerophosphate dioctadec-11-enoyl → Phosphate + H+ + Phosphatidylglycerol dioctadec-11-enoyl  (cytosol)
   Genes: BVAF_RS01165

27. Phosphatidylserine syntase (n-C18:1) (rxn09211_c0), EC 2.7.8.8
   L-Serine + CDP-1,2-dioctadec-11-enoylglycerol → CMP + 2 H+ + phosphatidylserine dioctadec-11-enoyl  (cytosol)
   Genes: BVAF_RS02740

28. glycerol-3-phosphate acyltransferase (C14:1) (rxn08548_c0), EC 2.3.1.15
   2 H+ + Glycerol-3-phosphate + Tetradecenoyl-ACP → ACP + 1-tetradec-7-enoyl-sn-glycerol 3-phosphate  (cytosol)
   Genes: BVAF_RS02040 and BVAF_RS00290

29. 1-tetradec-7-enoyl-sn-glycerol 3-phosphate O-acyltransferase (n-C14:1) (rxn08085_c0), EC 2.3.1.51
   H+ + Tetradecenoyl-ACP + 1-tetradec-7-enoyl-sn-glycerol 3-phosphate → ACP + 1,2-ditetradec-7-enoyl-sn-glycerol 3-phosphate  (cytosol)
   Genes: BVAF_RS00320

30. CDP-diacylglycerol synthetase (n-C14:1) (rxn08308_c0), EC 2.7.7.41
   CTP + 1,2-ditetradec-7-enoyl-sn-glycerol 3-phosphate ⇌ PPi + H+ + CDP-1,2-ditetradec-7-enoylglycerol  (cytosol)
   Genes: BVAF_RS01380

31. Phosphatidylglycerol synthase (n-C14:1) (rxn09110_c0), EC 2.7.8.5
   Glycerol-3-phosphate + CDP-1,2-ditetradec-7-enoylglycerol ⇌ CMP + Phosphatidylglycerophosphate ditetradec-7-enoyl  (cytosol)
   Genes: BVAF_RS02065

32. phosphatidylglycerol phosphate phosphatase (n-C14:1) (rxn09103_c0), EC 3.1.3.27
   H2O + Phosphatidylglycerophosphate ditetradec-7-enoyl → Phosphate + H+ + Phosphatidylglycerol ditetradec-7-enoyl  (cytosol)
   Genes: BVAF_RS01165

33. Phosphatidylserine syntase (n-C14:1) (rxn09207_c0), EC 2.7.8.8
   L-Serine + CDP-1,2-ditetradec-7-enoylglycerol → CMP + 2 H+ + phosphatidylserine ditetradec-7-enoyl  (cytosol)
   Genes: BVAF_RS02740

34. glycerol-3-phosphate acyltransferase (C16:1) (rxn08550_c0), EC 2.3.1.15
   2 H+ + Glycerol-3-phosphate + Hexadecenoyl-ACP → ACP + 1-hexadec-9-enoyl-sn-glycerol 3-phosphate  (cytosol)
   Genes: BVAF_RS02040 and BVAF_RS00290

35. 1-hexadec-7-enoyl-sn-glycerol 3-phosphate O-acyltransferase (n-C16:1) (rxn08087_c0), EC 2.3.1.51
   H+ + Hexadecenoyl-ACP + 1-hexadec-9-enoyl-sn-glycerol 3-phosphate → ACP + 1,2-dihexadec-9-enoyl-sn-glycerol 3-phosphate  (cytosol)
   Genes: BVAF_RS00320

36. CDP-diacylglycerol synthetase (n-C16:1) (rxn08310_c0), EC 2.7.7.41
   CTP + 1,2-dihexadec-9-enoyl-sn-glycerol 3-phosphate ⇌ PPi + H+ + CDP-1,2-dihexadec-9-enoylglycerol  (cytosol)
   Genes: BVAF_RS01380

37. Phosphatidylserine syntase (n-C16:1) (rxn09209_c0), EC 2.7.8.8
   L-Serine + CDP-1,2-dihexadec-9-enoylglycerol → CMP + 2 H+ + phosphatidylserine dihexadec-9-enoyl  (cytosol)
   Genes: BVAF_RS02740

38. Phosphatidylglycerol synthase (n-C16:1) (rxn09112_c0), EC 2.7.8.5
   Glycerol-3-phosphate + CDP-1,2-dihexadec-9-enoylglycerol ⇌ CMP + Phosphatidylglycerophosphate dihexadec-9-enoyl  (cytosol)
   Genes: BVAF_RS02065

39. phosphatidylglycerol phosphate phosphatase (n-C16:1) (rxn09105_c0), EC 3.1.3.27
   H2O + Phosphatidylglycerophosphate dihexadec-9-enoyl → Phosphate + H+ + Phosphatidylglycerol dihexadec-9-enoyl  (cytosol)
   Genes: BVAF_RS01165

40. glycerol-3-phosphate acyltransferase (C16:0) (rxn08549_c0), EC 2.3.1.15
   2 H+ + Glycerol-3-phosphate + Palmitoyl-ACP → ACP + 1-hexadecanoyl-sn-glycerol 3-phosphate  (cytosol)
   Genes: BVAF_RS02040 and BVAF_RS00290

41. 1-hexadecanoyl-sn-glycerol 3-phosphate O-acyltransferase (n-C16:0) (rxn08086_c0), EC 2.3.1.51
   H+ + Palmitoyl-ACP + 1-hexadecanoyl-sn-glycerol 3-phosphate → ACP + 1,2-dihexadecanoyl-sn-glycerol 3-phosphate  (cytosol)
   Genes: BVAF_RS00320

42. CDP-diacylglycerol synthetase (n-C16:0) (rxn08309_c0), EC 2.7.7.41
   CTP + 1,2-dihexadecanoyl-sn-glycerol 3-phosphate ⇌ PPi + H+ + CDP-1,2-dihexadecanoylglycerol  (cytosol)
   Genes: BVAF_RS01380

43. Phosphatidylglycerol synthase (n-C16:0) (rxn09111_c0), EC 2.7.8.5
   Glycerol-3-phosphate + CDP-1,2-dihexadecanoylglycerol ⇌ CMP + Phosphatidylglycerophosphate dihexadecanoyl  (cytosol)
   Genes: BVAF_RS02065

44. phosphatidylglycerol phosphate phosphatase (n-C16:0) (rxn09104_c0), EC 3.1.3.27
   H2O + Phosphatidylglycerophosphate dihexadecanoyl → Phosphate + H+ + Phosphatidylglycerol dihexadecanoyl  (cytosol)
   Genes: BVAF_RS01165

45. Phosphatidylserine syntase (n-C16:0) (rxn09208_c0), EC 2.7.8.8
   L-Serine + CDP-1,2-dihexadecanoylglycerol → CMP + 2 H+ + phosphatidylserine dihexadecanoyl  (cytosol)
   Genes: BVAF_RS02740